Carbohydrate-active enzymes of one genome, by CAZy family (locus or protein name [GenBank protein]).
Glycoside Hydrolases (GH) in 26 proteins; GlycosylTransferases (GT) in 28 proteins; Carbohydrate Esterases (CE) in 1 proteins; Carbohydrate-Binding Modules (CBM) in 1 proteins

GH1 (5): I6H75_02225 [QQE31122.1]; I6H75_07555 (LacG) [QQE30318.1]; I6H75_07425 [QQE30293.1]; I6H75_00785 [QQE30894.1]; I6H75_07535 (LacG) [QQE30314.1]
GH13 (3): I6H75_01035 [QQE30925.1]; I6H75_07625 [QQE30326.1]; I6H75_07620 (GtfA) [QQE30325.1]
GH16 (2): I6H75_05535 [QQE30015.1]; I6H75_05570 (fragment) [QQE31661.1]
GH23 (1): I6H75_01020 [QQE30922.1]
GH25 (2): I6H75_03650 [QQE31376.1]; I6H75_02875 [QQE31233.1]
GH32 (3): I6H75_07405 [QQE30289.1]; I6H75_04495 [QQE31529.1]; I6H75_04870 [QQE31595.1]
GH35 (1): I6H75_08405 [QQE30458.1]
GH36 (1): I6H75_07600 [QQE30321.1]
GH73 (3): I6H75_02590 [QQE31182.1]; I6H75_03455 [QQE31338.1]; I6H75_07830 [QQE30359.1]
GH77 (1): I6H75_03020 (MalQ) [QQE31261.1]
GH94 (2): I6H75_05560 [QQE30020.1]; I6H75_05565 [QQE30021.1]
GHnc (2): I6H75_06215 [QQE30133.1]; I6H75_01340 [QQE30972.1]
GT2 (12): I6H75_00475 [QQE30837.1]; I6H75_08265 [QQE30435.1]; I6H75_00480 [QQE30838.1]; I6H75_02945 [QQE31246.1]; I6H75_02885 [QQE31235.1]; I6H75_02905 [QQE31239.1]; I6H75_02960 [QQE31249.1]; I6H75_08270 [QQE30436.1]; I6H75_00490 [QQE30840.1]; I6H75_00935 [QQE30911.1]; I6H75_02930 [QQE31243.1]; I6H75_02910 [QQE31646.1]
GT4 (6): I6H75_00905 (GtfA) [QQE30906.1]; I6H75_02965 [QQE31250.1]; I6H75_03910 [QQE31422.1]; I6H75_02895 [QQE31237.1]; I6H75_02890 [QQE31236.1]; I6H75_03915 [QQE31423.1]
GT8 (1): I6H75_00910 (GtfB) [QQE30907.1]
GT28 (1): I6H75_08985 [QQE30551.1]
GT35 (1): I6H75_03015 (GlgP) [QQE31260.1]
GT51 (3): I6H75_07080 [QQE30233.1]; I6H75_08550 [QQE30486.1]; I6H75_07265 [QQE30265.1]
GT119 (2): I6H75_03630 [QQE31372.1]; I6H75_03395 [QQE31328.1]
GT130 (1): I6H75_00485 [QQE30839.1]
GTnc (1): I6H75_02935 [QQE31244.1]
CE9 (1): I6H75_08430 (NagA) [QQE30463.1]
CBM50 (1): I6H75_06220 [QQE30134.1]

Name of this entry: Streptococcus lutetiensis FDAARGOS_1018.